FMN biosynthesis in Gillisella terrae

Class: Cofactor biosynthesis. Proteins placed by automatic annotation (unreviewed entries).

Sub-pathway: FMN from riboflavin (ATP route)
Step 1 of 1: riboflavin kinase (EC 2.7.1.26); FAD synthase (EC 2.7.7.2). Genes: E6C51_15340 (A0A4S3ZRU6)
  riboflavin + ATP = FMN + ADP + H(+) [RHEA:14357]
  FMN + ATP + H(+) = FAD + diphosphate [RHEA:17237]
